# N-Glycan biosynthesis - Sesamum indicum (sesame)
KEGG pathway sind00510
Organism: Sesamum indicum (sesame) (Eukaryotes > Plants > Eudicots > Sesame family)
Projected from a reference pathway through KEGG orthologs, so not all of it need apply to this organism.
Class: Metabolism > Glycan biosynthesis and metabolism

## N-glycan precursor biosynthesis (module M00055, complete in this genome)
Step 1: Dolichyl phosphate => N-Acetyl-D-glucosaminyldiphosphodolichol. UDP-N-acetyl-alpha-D-glucosamine + Dolichyl phosphate <=> UMP + N-Acetyl-D-glucosaminyldiphosphodolichol (R05969, EC 2.7.8.15). Catalysed by UDP-N-acetylglucosamine--dolichyl-phosphate N-acetylglucosaminephosphotransferase: 105159866, 105162578.
Step 2: N-Acetyl-D-glucosaminyldiphosphodolichol => N,N'-Chitobiosyldiphosphodolichol. UDP-N-acetyl-D-glucosamine + N-Acetyl-D-glucosaminyldiphosphodolichol <=> UDP + N,N'-Chitobiosyldiphosphodolichol (R05970, EC 2.4.1.141). Catalysed by beta-1,4-N-acetylglucosaminyltransferase: 105156797, 105159999; beta-1,4-N-acetylglucosaminyltransferase: 105162010, 105175680.
Step 3: N,N'-Chitobiosyldiphosphodolichol => (GlcNAc)2 (Man)1 (PP-Dol)1. GDP-D-mannose + N,N'-Chitobiosyldiphosphodolichol <=> GDP + G00003 (R05972, EC 2.4.1.142). Catalysed by beta-1,4-mannosyltransferase: 105155191, 105165506.
Step 4: (GlcNAc)2 (Man)1 (PP-Dol)1 => (GlcNAc)2 (Man)2 (PP-Dol)1. GDP-D-mannose + G00003 <=> GDP + G00004 (R05973, EC 2.4.1.132). Catalysed by alpha-1,3/alpha-1,6-mannosyltransferase: LOC105176930 (105176930).
Step 5: (GlcNAc)2 (Man)2 (PP-Dol)1 => (GlcNAc)2 (Man)3 (PP-Dol)1. GDP-D-mannose + G00004 <=> GDP + G00005 (R06238, EC 2.4.1.257). Catalysed by alpha-1,3/alpha-1,6-mannosyltransferase: LOC105176930.
Step 6: (GlcNAc)2 (Man)3 (PP-Dol)1 => (GlcNAc)2 (Man)4 (PP-Dol)1. G00005 + GDP-D-mannose <=> G10526 + GDP (R06127, EC 2.4.1.131). Catalysed by alpha-1,2-mannosyltransferase: LEW3 (105167032).
Step 7: (GlcNAc)2 (Man)4 (PP-Dol)1 => (GlcNAc)2 (Man)5 (PP-Dol)1. G10526 + GDP-D-mannose <=> G00006 + GDP (R06128, EC 2.4.1.131). Catalysed by alpha-1,2-mannosyltransferase: LEW3.
Step 8: (GlcNAc)2 (Man)5 (PP-Dol)1 => (GlcNAc)2 (Man)6 (PP-Dol)1. Dolichyl phosphate D-mannose + G00006 <=> Dolichyl phosphate + G10595 (R06258, EC 2.4.1.258). Catalysed by alpha-1,3-mannosyltransferase: ALG3 (105165232).
Step 9: (GlcNAc)2 (Man)6 (PP-Dol)1 => (GlcNAc)2 (Man)7 (PP-Dol)1. Dolichyl phosphate D-mannose + G10595 <=> Dolichyl phosphate + G10596 (R06259, EC 2.4.1.259). Catalysed by alpha-1,2-mannosyltransferase: EBS3 (105176939).
Step 10: (GlcNAc)2 (Man)7 (PP-Dol)1 => (GlcNAc)2 (Man)8 (PP-Dol)1. Dolichyl phosphate D-mannose + G10596 <=> Dolichyl phosphate + G10597 (R06260, EC 2.4.1.260). Catalysed by alpha-1,6-mannosyltransferase: 105169914.
Step 11: (GlcNAc)2 (Man)8 (PP-Dol)1 => (GlcNAc)2 (Man)9 (PP-Dol)1. Dolichyl phosphate D-mannose + G10597 <=> Dolichyl phosphate + G00007 (R06261, EC 2.4.1.261). Catalysed by alpha-1,2-mannosyltransferase: EBS3.
Step 12: From the substrate of step 1: Dolichyl phosphate => Dolichyl beta-D-glucosyl phosphate. UDP-glucose + Dolichyl phosphate <=> UDP + Dolichyl beta-D-glucosyl phosphate (R01005, EC 2.4.1.117). Catalysed by dolichyl-phosphate beta-glucosyltransferase: 105171912.
Step 13: Dolichyl beta-D-glucosyl phosphate + (GlcNAc)2 (Man)9 (PP-Dol)1 => (Glc)1 (GlcNAc)2 (Man)9 (PP-Dol)1. Dolichyl D-glucosyl phosphate + G00007 <=> Dolichyl phosphate + G10598 (R06262, EC 2.4.1.267). Catalysed by alpha-1,3-glucosyltransferase: 105178349.
Step 14: (Glc)1 (GlcNAc)2 (Man)9 (PP-Dol)1 => (Glc)2 (GlcNAc)2 (Man)9 (PP-Dol)1. Dolichyl D-glucosyl phosphate + G10598 <=> Dolichyl phosphate + G10599 (R06263, EC 2.4.1.265). Catalysed by alpha-1,3-glucosyltransferase: 105173449.
Step 15: (Glc)2 (GlcNAc)2 (Man)9 (PP-Dol)1 => (Glc)3 (GlcNAc)2 (Man)9 (PP-Dol)1. Dolichyl D-glucosyl phosphate + G10599 <=> Dolichyl phosphate + G00008 (R06264, EC 2.4.1.256). Catalysed by alpha-1,2-glucosyltransferase: ALG10 (105174445).

## N-glycan precursor trimming (module M00073, complete in this genome)
Step 1: (Glc)3 (GlcNAc)2 (Man)9 (Asn)1 => (Glc)2 (GlcNAc)2 (Man)9 (Asn)1. H2O + G00009 <=> beta-D-Glucose + G00171 (R05979, EC 3.2.1.106). Catalysed by mannosyl-oligosaccharide glucosidase: GCS1 (105168395).
Step 2: (Glc)2 (GlcNAc)2 (Man)9 (Asn)1 => (Glc)1 (GlcNAc)2 (Man)9 (Asn)1. H2O + G00171 <=> D-Glucose + G00010 (R05980, EC 3.2.1.207). Catalysed by mannosyl-oligosaccharide alpha-1,3-glucosidase: RSW3 (105178034).
Step 3: (Glc)1 (GlcNAc)2 (Man)9 (Asn)1 => (GlcNAc)2 (Man)9 (Asn)1. H2O + G00010 <=> D-Glucose + G00011 (R05981, EC 3.2.1.207). Catalysed by mannosyl-oligosaccharide alpha-1,3-glucosidase: RSW3.
Step 4: (GlcNAc)2 (Man)9 (Asn)1 => (GlcNAc)2 (Man)8 (Asn)1. H2O + G00011 <=> D-Mannose + G10694 (R06722, EC 3.2.1.209). Catalysed by endoplasmic reticulum Man9GlcNAc2 1,2-alpha-mannosidase: MNS3 (105175706).
Step 5: (GlcNAc)2 (Man)8 (Asn)1 => (GlcNAc)2 (Man)5 (Asn)1. G10694 + 3 H2O <=> G00012 + 3 D-Mannose (R12479, EC 3.2.1.113). Catalysed by mannosyl-oligosaccharide alpha-1,2-mannosidase: MNS1 (105157913).

## Further reactions
- (GlcNAc)3 (Man)5 (Asn)1 => (GlcNAc)3 (Man)3 (Asn)1. G00013 + 2 H2O <=> G00014 + 2 alpha-D-Mannose (R05984, EC 3.2.1.114). Catalysed by alpha-mannosidase II: GMII (105177181).
- (GlcNAc)3 (Man)3 (Asn)1 => (GlcNAc)4 (Man)3 (Asn)1. UDP-N-acetyl-D-glucosamine + G00014 <=> UDP + G00015 (R05985, EC 2.4.1.143). Catalysed by alpha-1,6-mannosyl-glycoprotein beta-1,2-N-acetylglucosaminyltransferase: 105159785, 105162532.
- (GlcNAc)4 (Man)3 (Asn)1 => (GlcNAc)5 (Man)3 (Asn)1. UDP-N-acetyl-D-glucosamine + G00015 <=> UDP + G00019 (R05986, EC 2.4.1.144). Catalysed by beta-1,4-mannosyl-glycoprotein beta-1,4-N-acetylglucosaminyltransferase: 105156648, 105162132, 105168318, 105179857, 105176312.
- (Glc)3 (GlcNAc)2 (Man)9 (PP-Dol)1 + Protein asparagine => Dolichyl diphosphate + (Glc)3 (GlcNAc)2 (Man)9 (Asn)1. Protein asparagine + G00008 <=> Dolichyl diphosphate + G00009 (R05976, EC 2.4.99.18). Catalysed by dolichyl-diphosphooligosaccharide---protein glycosyltransferase: STT3B (105168527), STT3A (105162055); dolichyl-diphosphooligosaccharide---protein glycosyltransferase subunit 1 (ribophorin I): 105166604, 105178434; dolichyl-diphosphooligosaccharide---protein glycosyltransferase subunit 2 (ribophorin II): HAP6 (105163429); dolichyl-diphosphooligosaccharide---protein glycosyltransferase subunit DAD1/OST2: 105155948, 105156017; dolichyl-diphosphooligosaccharide---protein glycosyltransferase subunit DDOST/WBP1: 105169612, 105176176; dolichyl-diphosphooligosaccharide---protein glycosyltransferase subunit MAGT1/TUSC3: 105167971; oligosaccharyltransferase complex subunit OSTC: 105173915; transmembrane protein 258: 105161851.
- Dolichol => Dolichyl phosphate. CTP + Dolichol <=> CDP + Dolichyl phosphate (R01018, EC 2.7.1.108). Catalysed by dolichol kinase: 105170815.
- GDP-mannose + Dolichyl phosphate => Dolichyl phosphate D-mannose. GDP-mannose + Dolichyl phosphate <=> GDP + Dolichyl phosphate D-mannose (R01009, EC 2.4.1.83). Catalysed by dolichol-phosphate mannosyltransferase: DPMS1 (105164135); dolichol phosphate-mannose biosynthesis regulatory protein: DPMS2 (105165146); dolichol-phosphate mannosyltransferase subunit 3: 105159527, 105176118.
- (GlcNAc)2 (Man)5 (Asn)1 => (GlcNAc)3 (Man)5 (Asn)1. UDP-N-acetyl-D-glucosamine + G00012 <=> UDP + G00013 (R05983, EC 2.4.1.101). Catalysed by alpha-1,3-mannosyl-glycoprotein beta-1,2-N-acetylglucosaminyltransferase: CGL1 (105169864).
- Dolichyl diphosphate => Dolichyl phosphate. Dolichyl diphosphate + H2O <=> Dolichyl phosphate + Orthophosphate (R01004, EC 3.6.1.43). Catalysed by dolichyldiphosphatase: LPPGAMMA (105161398), LOC105174331 (105174331).
- Polyprenol => Dolichol. Dolichol + NADP+ <=> Polyprenol + NADPH + H+ (R12299, EC 1.3.1.94). Catalysed by 3-oxo-5-alpha-steroid 4-dehydrogenase 3 / polyprenol reductase: 105169751.
- ditrans,polycis-Polyprenal => Dolichal. Dolichal + NADP+ <=> ditrans,polycis-Polyprenal + NADPH + H+ (R13444, EC 1.3.1.94). Catalysed by 3-oxo-5-alpha-steroid 4-dehydrogenase 3 / polyprenol reductase: 105169751.

## Interactions and regulation (reference wiring, genes placed by orthology)
- Key: -> activation, -| inhibition, => induced expression, =| repressed expression, --- binding, -+- dissociation, ..> indirect effect, -/- lost interaction, ... state change.
- MNS3 is linked to MNS1 (relation type not given)
- MNS1 is linked to CGL1 (relation type not given)

## Modules complete in this genome
- N-glycan precursor biosynthesis (M00055)
- N-glycosylation by oligosaccharyltransferase (M00072)
- N-glycan precursor trimming (M00073)
